Organism: Triticum turgidum
Source: MapMan bin assignment (PLAZA 5.0)

Genes assigned to this bin (2):
- TRITD4Av1G001590
- TRITD4Bv1G001550

MapMan bin: RNA processing > RNA surveillance > exosome complex > associated co-factor activities > Nuclear Exosome Targeting (NEXT) activation complex > component ZCCHC8
Identifier: 16.4.1.2.3.3
Parent bin: RNA processing > RNA surveillance > exosome complex > associated co-factor activities > Nuclear Exosome Targeting (NEXT) activation complex
